Oxidoreductases: acting on superoxide as acceptor (EC 1.15) in the metabolic network rhea_XANCP of Xanthomonas campestris pv. campestris (strain ATCC 33913 / DSM 3586 / NCPPB 528 / LMG 568 / P 25)

- superoxide dismutase: 2 superoxide + 2 H(+) <=> H2O2 + O2 [generic compartment 1]. Genes: XCC2278. EC 1.15.1.1
